Organism: Solibacillus isronensis B3W22. Proteins placed by automatic annotation (unreviewed entries).

Sub-pathway: prephenate from chorismate
Step 1 of 1: chorismate mutase (EC 5.4.99.5). Genes: aroH (B857_01248, K1KTW5)
  chorismate = prephenate [RHEA:13897]

Pathway: prephenate biosynthesis (metabolic intermediate biosynthesis) in Solibacillus isronensis B3W22.
